Gluconeogenesis in Bartonella callosciuri

Class: Carbohydrate biosynthesis. Proteins placed by automatic annotation (unreviewed entries).

Member: glucose-6-phosphate isomerase (EC 5.3.1.9). Genes: pgi (HNQ69_001023, A0A840P0S9)
  alpha-D-glucose 6-phosphate = beta-D-fructose 6-phosphate [RHEA:11816]
Member: triose-phosphate isomerase (EC 5.3.1.1). Genes: tpiA (HNQ69_001420, A0A840NWH8)
  D-glyceraldehyde 3-phosphate = dihydroxyacetone phosphate [RHEA:18585]
